Lipoprotein biosynthesis (diacylglyceryl transfer) in Candidatus Westeberhardia cardiocondylae

Class: Protein modification. Proteins placed by automatic annotation (unreviewed entries).

Member: phosphatidylglycerol--prolipoprotein diacylglyceryl transferase (EC 2.5.1.145). Genes: lgt (WEOB_017, A0A0H5BWI5)
  L-cysteinyl-[prolipoprotein] + a 1,2-diacyl-sn-glycero-3-phospho-(1'-sn-glycerol) = an S-1,2-diacyl-sn-glyceryl-L-cysteinyl-[prolipoprotein] + sn-glycerol 1-phosphate + H(+) [RHEA:56712]
